Organism: Candida viswanathii. Proteins placed by automatic annotation (unreviewed entries).

Sub-pathway: prephenate from chorismate
Step 1 of 1: chorismate mutase (EC 5.4.99.5). Genes: ARO7 (Cantr_05796, A0A367XS47)
  chorismate = prephenate [RHEA:13897]

Pathway: prephenate biosynthesis (metabolic intermediate biosynthesis) in Candida viswanathii.
